Organism: Chryseobacterium salivictor. Proteins placed by automatic annotation (unreviewed entries).

Sub-pathway: phenylpyruvate from prephenate
Step 1 of 1: prephenate dehydratase (EC 4.2.1.51). Genes: pheA (NBC122_00062, A0A4P6ZC68)
  prephenate + H(+) = 3-phenylpyruvate + CO2 + H2O [RHEA:21648]

Pathway: L-phenylalanine biosynthesis (amino-acid biosynthesis) in Chryseobacterium salivictor.
